Organism: Mus musculus
Source: Rat Genome Database Pathway Ontology annotations
Evidence codes: ISO sequence orthology

Genes annotated directly: ISO from SMPDB (12):
Mtfmt, Aldh1l1, Mthfd1l, Ftcd, Fpgs, Mthfs, Slc46a1, Mthfr, Ggh, Dhfr, Mthfd2, Mthfd1

Pathway: methotrexate pharmacodynamics pathway
The pathway of methotrexate-target interaction and of the biochemical or physiological responses to drug. The impact of MTX on cancer and rheumatoid arthritis is thought to arise through distinct mechanisms and pharmacodynamics pathways. Genetic variations can cause differences in the response of the organism to the drug.
Identifier: PW:0000932
Parent terms: is a methotrexate drug pathway
